Protein export - Formica exsecta (narrow-headed ant)
KEGG pathway fex03060
Organism: Formica exsecta (narrow-headed ant) (Eukaryotes > Animals > Insects > Hymenoptera)
Projected from a reference pathway through KEGG orthologs, so not all of it need apply to this organism.
Class: Genetic Information Processing > Folding, sorting and degradation

## Genes
OXA1L (115244013): mitochondrial inner membrane protein OXA1L [K03217]
Srp54k (115245260): signal recognition particle 54 kDa protein [K03106; EC 3.6.5.4]
Sec61alpha (115238723): protein transport protein Sec61 subunit alpha [K10956]
Sec61beta (115234409): protein transport protein Sec61 subunit beta [K09481]
115243172: protein transport protein Sec61 subunit gamma [K07342]
Trp1 (115234175): translocation protein SEC62 [K12275]
Sec63 (115243812): translocation protein SEC63 homolog isoform X1 [K09540]
Hsc70-3 (115245210): endoplasmic reticulum chaperone BiP [K09490; EC 5.6.1.10]
Srp9 (115236776): signal recognition particle 9 kDa protein [K03109]
Srp14 (115243365): signal recognition particle 14 kDa protein [K03104]
Srp72 (115237917): signal recognition particle subunit SRP72 [K03108]
Srp68 (115243772): signal recognition particle subunit SRP68 [K03107]
Srp19 (115244597): signal recognition particle 19 kDa protein [K03105]
SrpRalpha (115244960): signal recognition particle receptor subunit alpha homolog isoform X1 [K13431]
SrpRbeta (115239291): signal recognition particle receptor subunit beta [K12272]
115240436: ATPase ASNA1 homolog [K01551; EC 7.3.2.7, 7.3.-.-]
115237110: Golgi to ER traffic protein 4 homolog [K23387]
115244982: ubiquitin-like protein 4A [K23388]
115237528: large proline-rich protein BAG6 [K23390]
115242643: small glutamine-rich tetratricopeptide repeat-containing protein alpha-like [K16365]
115241702: tail-anchored protein insertion receptor WRB-like [K22384]
115238519: transmembrane protein 208 [K27164]
Spase12 (115245245): signal peptidase complex subunit 1 [K12946; EC 3.4.-.-]
Spase25 (115233623): probable signal peptidase complex subunit 2 [K12947; EC 3.4.-.-]
Spase22-23 (115246138): signal peptidase complex subunit 3 [K12948; EC 3.4.-.-]
twr (115245711): signal peptidase complex catalytic subunit SEC11A isoform X1 [K13280; EC 3.4.21.89]
115237722: mitochondrial inner membrane protease subunit 1-like [K09647; EC 3.4.21.-]
